L-asparagine degradation I

Organism: Shewanella oneidensis MR-1
Source: SONE211586Cyc 22.5 (computationally predicted pathway/genome database)

Identifier: ASPARAGINE-DEG1-PWY
Pathway class: L-asparagine Degradation
Linked pathways: L-aspartate -> L-aspartate degradation I
Evidence: computational

Reaction steps:
1. L-asparagine + H2O => L-aspartate + ammonium (EC 3.5.1.38, 3.5.1.1; ASPARAGHYD-RXN)
   enzyme: L-asparaginase I AnsA, encoded by ansA (SO_2421); located in cytosol
   enzyme: periplasmic L-asparaginase family protein, encoded by SO_0125; located in cytosol
   enzyme: bifunctional isoaspartyl dipeptidase / l-asparaginase IaaA, encoded by iaaA (SO_2115); located in periplasm

Genes (3): ansA, SO_0125, iaaA
